Purine and Pyrimidine Biosynthesis in Desulfitibacter alkalitolerans DSM 16504
Subsystem of EMBL GEMs Desulfitibacter alkalitolerans DSM 16504, a genome-scale metabolic model of Desulfitibacter alkalitolerans DSM 16504. It holds 24 reactions and 24 genes.
The model file names no subsystems; reactions are grouped by the subsystem or pathway that their identifiers have in BiGG, VMH, KEGG or MetaCyc, so a group may be only a fragment of its pathway.

- L-Aspartate + GTP + IMP => N6-(1,2-Dicarboxyethyl)-AMP + GDP + 2 H+ + Phosphate in the cytosol. Adenylosuccinate synthase (EC 6.3.4.4), encoded by WP_028308958.1.
- N6-(1,2-Dicarboxyethyl)-AMP <=> AMP + Fumarate in the cytosol. Adenylsuccinate lyase (EC 4.3.2.2), encoded by WP_028306972.1.
- (S)-2-[5-Amino-1-(5-phospho-D-ribosyl)imidazole-4-carboxamido]succinate <=> 5-Amino-1-(5-Phospho-D-ribosyl)imidazole-4-carboxamide + Fumarate in the cytosol. Adenylosuccinate lyase (EC 4.3.2.2), encoded by WP_028306972.1.
- 10-Formyltetrahydrofolate + 5-Amino-1-(5-Phospho-D-ribosyl)imidazole-4-carboxamide <=> 5-Formamido-1-(5-phospho-D-ribosyl)imidazole-4-carboxamide + 5,6,7,8-Tetrahydrofolate in the cytosol. Phosphoribosylaminoimidazolecarboxamide formyltransferase (EC 2.1.2.3), encoded by WP_028306964.1.
- H2O + IMP <=> 5-Formamido-1-(5-phospho-D-ribosyl)imidazole-4-carboxamide in the cytosol. IMP cyclohydrolase (EC 3.5.4.10), encoded by WP_028306964.1.
- 10-Formyltetrahydrofolate + N1-(5-Phospho-D-ribosyl)glycinamide <=> N2-Formyl-N1-(5-phospho-D-ribosyl)glycinamide + H+ + 5,6,7,8-Tetrahydrofolate in the cytosol. Phosphoribosylglycinamide formyltransferase (EC 2.1.2.2), encoded by WP_028306965.1.
- ATP + N2-Formyl-N1-(5-phospho-D-ribosyl)glycinamide + L-Glutamine + H2O => ADP + 2-(Formamido)-N1-(5-phospho-D-ribosyl)acetamidine + L-Glutamate + H+ + Phosphate in the cytosol. Phosphoribosylformylglycinamidine synthase (EC 6.3.5.3), encoded by WP_028306968.1 or WP_028306969.1.
- ATP + 2-(Formamido)-N1-(5-phospho-D-ribosyl)acetamidine => ADP + 5-amino-1-(5-phospho-D-ribosyl)imidazole + 2 H+ + Phosphate in the cytosol. Phosphoribosylaminoimidazole synthase (EC 6.3.3.1), encoded by WP_028306966.1.
- 5-amino-1-(5-phospho-D-ribosyl)imidazole + ATP + Bicarbonate => 5-phosphoribosyl-5-carboxyaminoimidazole + ADP + H+ + Phosphate in the cytosol. Phosphoribosylaminoimidazole carboxylase (EC 6.3.4.18), encoded by WP_084295670.1.
- 5-amino-1-(5-phospho-D-ribosyl)imidazole-4-carboxylate <=> 5-phosphoribosyl-5-carboxyaminoimidazole in the cytosol. Phosphoribosylaminoimidazole carboxylase (mutase rxn) (EC 5.4.99.18), encoded by WP_084295670.1.
- L-Aspartate + Carbamoyl phosphate => N-Carbamoyl-L-aspartate + H+ + Phosphate in the cytosol. Aspartate carbamoyltransferase (EC 2.1.3.2), encoded by WP_028308009.1.
- (S)-Dihydroorotate + H2O <=> N-Carbamoyl-L-aspartate + H+ in the cytosol. Dihydroorotase (EC 3.5.2.3), encoded by WP_028306525.1 or WP_028307920.1 or WP_028308008.1.
- ATP + L-Glutamine + H2O + UTP => ADP + CTP + L-Glutamate + 2 H+ + Phosphate in the cytosol. CTP synthase (glutamine) (EC 6.3.4.2), encoded by WP_051533721.1.
- (S)-Dihydroorotate + Menaquinone 8 => Menaquinol 8 + Orotate in the cytosol. Dihydroorotic acid (menaquinone-8), encoded by WP_035268543.1 and WP_035268546.1.
- Orotidine 5'-phosphate + Diphosphate <=> Orotate + 5-Phospho-alpha-D-ribose 1-diphosphate in the cytosol. Orotate phosphoribosyltransferase (EC 2.4.2.10), encoded by WP_028308002.1.
- L-Glutamine + H2O + 5-Phospho-alpha-D-ribose 1-diphosphate => L-Glutamate + Diphosphate + 5-Phospho-beta-D-ribosylamine in the cytosol. Glutamine phosphoribosyldiphosphate amidotransferase (EC 2.4.2.14), encoded by WP_028306967.1.
- ATP + Glycine + 5-Phospho-beta-D-ribosylamine <=> ADP + N1-(5-Phospho-D-ribosyl)glycinamide + H+ + Phosphate in the cytosol. Phosphoribosylglycinamide synthase (EC 6.3.4.13), encoded by WP_028306963.1.
- (S)-Dihydroorotate + O2 => Hydrogen peroxide + Orotate in the cytosol. Dihydoorotic acid dehydrogenase  irreversible (EC 1.3.99.11), encoded by WP_035268543.1 and WP_035268546.1.
- H2O + IMP + NAD+ => H+ + NADH + Xanthosine 5'-phosphate in the cytosol. IMP dehydrogenase (EC 1.1.1.205), encoded by WP_028307281.1.
- ATP + Ammonium + Xanthosine 5'-phosphate => AMP + GMP + 2 H+ + Diphosphate in the cytosol. GMP synthase (EC 6.3.5.2), encoded by WP_028306976.1 or WP_028309281.1.
- DATP + GMP <=> DADP + GDP in the cytosol. Guanylate kinase  GMPdATP (EC 2.7.4.8), encoded by WP_028307420.1.
- ATP + L-Glutamine + H2O + Xanthosine 5'-phosphate => AMP + L-Glutamate + GMP + 2 H+ + Diphosphate in the cytosol. GMP synthase (EC 6.3.5.2), encoded by WP_028306976.1 or WP_028309281.1.
- H+ + Orotidine 5'-phosphate => CO2 + UMP in the cytosol. Orotidine-5'-phosphate decarboxylase (EC 4.1.1.23), encoded by WP_028308003.1.
- 5-amino-1-(5-phospho-D-ribosyl)imidazole-4-carboxylate + L-Aspartate + ATP => (S)-2-[5-Amino-1-(5-phospho-D-ribosyl)imidazole-4-carboxamido]succinate + ADP + H+ + Phosphate in the cytosol. Phosphoribosylaminoimidazolesuccinocarboxamide synthase (EC 6.3.2.6), encoded by WP_035267893.1.

Genes: WP_028306972.1, WP_028308958.1, WP_028306964.1, WP_084295670.1, WP_028308009.1, WP_051533721.1, WP_035268543.1, WP_035268546.1, WP_028306525.1, WP_028307920.1, WP_028308008.1, WP_028306965.1, WP_028307420.1, WP_028306967.1, WP_028306976.1, WP_028309281.1, WP_028307281.1, WP_028308003.1, WP_028308002.1, WP_028306963.1, WP_028306966.1, WP_035267893.1, WP_028306968.1, WP_028306969.1